L-lysine biosynthesis via DAP pathway in Nocardioides luti

Class: Amino-acid biosynthesis. Proteins placed by automatic annotation (unreviewed entries).

Sub-pathway: (S)-tetrahydrodipicolinate from L-aspartate
Step 1 of 4: aspartate kinase (EC 2.7.2.4). Genes: H5V45_10070 (A0A7X0RG42)
  L-aspartate + ATP = 4-phospho-L-aspartate + ADP [RHEA:23776]
Step 2 of 4: aspartate-semialdehyde dehydrogenase (EC 1.2.1.11). Genes: asd (H5V45_10065, A0A7X0RG47)
  L-aspartate 4-semialdehyde + phosphate + NADP(+) = 4-phospho-L-aspartate + NADPH + H(+) [RHEA:24284]
Step 3 of 4: 4-hydroxy-tetrahydrodipicolinate synthase (EC 4.3.3.7). Genes: dapA (H5V45_19980, A0A7X0VDR0)
  L-aspartate 4-semialdehyde + pyruvate = (2S,4S)-4-hydroxy-2,3,4,5-tetrahydrodipicolinate + H2O + H(+) [RHEA:34171]
Step 4 of 4: 4-hydroxy-tetrahydrodipicolinate reductase (EC 1.17.1.8). Genes: dapB (H5V45_03950, A0A7X0RE01)
  (S)-2,3,4,5-tetrahydrodipicolinate + NADP(+) + H2O = (2S,4S)-4-hydroxy-2,3,4,5-tetrahydrodipicolinate + NADPH + H(+) [RHEA:35331]
  (S)-2,3,4,5-tetrahydrodipicolinate + NAD(+) + H2O = (2S,4S)-4-hydroxy-2,3,4,5-tetrahydrodipicolinate + NADH + H(+) [RHEA:35323]

Sub-pathway: LL-2,6-diaminopimelate from (S)-tetrahydrodipicolinate (succinylase route)
Step 1 of 3: 2,3,4,5-tetrahydropyridine-2,6-dicarboxylate N-succinyltransferase (EC 2.3.1.117). Genes: dapD (H5V45_06175, A0A7X0REM6)
  (S)-2,3,4,5-tetrahydrodipicolinate + succinyl-CoA + H2O = (S)-2-succinylamino-6-oxoheptanedioate + CoA [RHEA:17325]

Sub-pathway: DL-2,6-diaminopimelate from LL-2,6-diaminopimelate
Step 1 of 1: diaminopimelate epimerase (EC 5.1.1.7). Genes: dapF (H5V45_07595, A0A7X0RF58)
  (2S,6S)-2,6-diaminopimelate = meso-2,6-diaminopimelate [RHEA:15393]

Sub-pathway: L-lysine from DL-2,6-diaminopimelate
Step 1 of 1: diaminopimelate decarboxylase (EC 4.1.1.20). Genes: lysA (H5V45_17825, A0A7X0VC75)
  meso-2,6-diaminopimelate + H(+) = L-lysine + CO2 [RHEA:15101]
